GMP biosynthesis in Microsporum canis CBS 113480

Class: Purine metabolism. Proteins placed by automatic annotation (unreviewed entries).

Sub-pathway: GMP from XMP (L-Gln route)
Step 1 of 1: GMP synthase (glutamine-hydrolyzing) (EC 6.3.5.2). Genes: MCYG_02925 (C5FK84)
  XMP + L-glutamine + ATP + H2O = GMP + L-glutamate + AMP + diphosphate + 2 H(+) [RHEA:11680]
